Protein biosynthesis > cytosolic ribosome > large subunit (LSU) > LSU proteome component > RPL38 component
Ostreococcus lucimarinus, MapMan bin assignment (Mercator4 X4, Ensembl Plants 39)

Identifier: 17.1.1.1.41
Parent bin: Protein biosynthesis > cytosolic ribosome > large subunit (LSU) > LSU proteome component

Genes assigned to this bin (1):
- RPL38 (Ribosomal protein L38, component of cytosolic 80S ribosome and 60S large subunit)
